Organism: Cenchrus purpureus
Source: MapMan bin assignment (PLAZA 5.0)

Genes assigned to this bin (8):
GWHGAORA004846, GWHGAORA020696, GWHGAORA020946, GWHGAORA034151, GWHGAORA034196, GWHGAORA039770, GWHGAORA040772, GWHGAORA063602

MapMan bin: Cell wall organisation > cellulose > cellulose modification > class-C endo-1,4-beta-glucanase
Identifier: 21.1.3.2
Parent bin: Cell wall organisation > cellulose > cellulose modification
